TCA cycle VI (Helicobacter) in Corynebacterium pseudopelargi
Subsystem of Corynebacterium-Pseudopelargi (paromita98/RECONSTRUCTION-OF-GENOME-SCALE-METABOLIC-MODEL), a genome-scale metabolic model of Corynebacterium pseudopelargi. It holds 27 reactions and 6 genes.

reaction | equation | compartment | EC | gene rule | PMID
rxn00264_c0: (S)-Malate:oxygen oxidoreductase | O2 + L-Malate → H2O2 + Oxaloacetate | cytosol | 1.1.5.4, 1.1.3.3 | NZ_CP033898_1_936139_937590 | -
rxn00256_c0: acetyl-CoA:oxaloacetate C-acetyltransferase (thioester-hydrolysing) | H2O + Acetyl-CoA + Oxaloacetate → H+ + CoA + Citrate | cytosol | 2.3.3.3, 2.3.3.16, 2.3.3.1, 4.1.3.7 | - | -
rxn00973_c0: citrate hydroxymutase | Citrate ⇌ Isocitrate | cytosol | 4.2.1.3, 4.2.1.4 | NZ_CP033898_1_1172510_1169700 | -
rxn00198_c0: Isocitrate:NADP+ oxidoreductase (decarboxylating) | NADP + Isocitrate → CO2 + 2-Oxoglutarate + NADPH | cytosol | 1.1.1.42 | NZ_CP033898_1_1877828_1880023 | -
rxn31312_c0: 2-oxoglutarate synthase | H+ + CO2 + Succinyl-CoA + 2 Reducedferredoxin ⇌ 2-Oxoglutarate + CoA + 2 Oxidizedferredoxin | cytosol | 1.2.7.3, 1.2.7.9 | - | -
rxn01387_c0: Isocitrate:NADP+ oxidoreductase (decarboxylating) | NADP + Isocitrate ⇌ H+ + NADPH + Oxalosuccinate | cytosol | 1.1.1.42 | NZ_CP033898_1_1877828_1880023 | -
rxn00199_c0: oxalosuccinate carboxy-lyase (2-oxoglutarate-forming) | H+ + Oxalosuccinate → CO2 + 2-Oxoglutarate | cytosol | 1.1.1.42 | NZ_CP033898_1_1877828_1880023 | -
rxn15278_c0: Isocitrate:NADP+ oxidoreductase | NADP + D-threo-Isocitric acid ⇌ H+ + NADPH + Oxalosuccinate | cytosol | 1.1.1.42 | NZ_CP033898_1_1877828_1880023 | -
rxn15279_c0: Isocitrate:NADP+ oxidoreductase | NADP + D-erythro-Isocitric acid ⇌ H+ + NADPH + Oxalosuccinate | cytosol | 1.1.1.42 | NZ_CP033898_1_1877828_1880023 | -
rxn01388_c0: isocitrate hydro-lyase (cis-aconitate-forming) | Isocitrate ⇌ H2O + cis-Aconitate | cytosol | 4.2.1.3, 4.2.1.4 | NZ_CP033898_1_1172510_1169700 | -
rxn00974_c0: citrate hydro-lyase (cis-aconitate-forming) | Citrate ⇌ H2O + cis-Aconitate | cytosol | 4.2.1.3, 4.2.1.4 | NZ_CP033898_1_1172510_1169700 | -
rxn15280_c0: isocitrate hydro-lyase (cis-aconitate-forming) | D-threo-Isocitric acid ⇌ H2O + cis-Aconitate | cytosol | 4.2.1.3, 4.2.1.4 | NZ_CP033898_1_1172510_1169700 | -
rxn15281_c0: isocitrate hydro-lyase (cis-aconitate-forming) | D-erythro-Isocitric acid ⇌ H2O + cis-Aconitate | cytosol | 4.2.1.3, 4.2.1.4 | NZ_CP033898_1_1172510_1169700 | -
rxn15171_c0: citrate hydroxymutase | Citrate ⇌ D-threo-Isocitric acid | cytosol | 4.2.1.3, 4.2.1.4 | NZ_CP033898_1_1172510_1169700 | -
rxn15022_c0: Isocitrate:NADP+ oxidoreductase (decarboxylating) | NADP + D-threo-Isocitric acid → CO2 + 2-Oxoglutarate + NADPH | cytosol | 1.1.1.42 | NZ_CP033898_1_1877828_1880023 | -
rxn15172_c0: citrate hydroxymutase | Citrate ⇌ D-erythro-Isocitric acid | cytosol | 4.2.1.3, 4.2.1.4 | NZ_CP033898_1_1172510_1169700 | -
rxn15023_c0: Isocitrate:NADP+ oxidoreductase (decarboxylating) | NADP + D-erythro-Isocitric acid → CO2 + 2-Oxoglutarate + NADPH | cytosol | 1.1.1.42 | NZ_CP033898_1_1877828_1880023 | -
rxn00799_c0: (S)-malate hydro-lyase (fumarate-forming) | L-Malate ⇌ H2O + Fumarate | cytosol | 4.2.1.2 | NZ_CP033898_1_1201986_1203389 or NZ_CP033898_1_1567044_1568423 | -
rxn08527_c0: fumarate reductase | Fumarate + Menaquinol 8 → Succinate + Menaquinone 8 | cytosol | 1.3.5.1 | - | -
rxn09272_c0: fumarate reductase complex (i.e. FRD, involved in anaerobic respiration, repressed in aerobic respiration) | Succinate + Ubiquinone-8 → Fumarate + Ubiquinol-8 | cytosol | 1.3.5.1 | NZ_CP033898_1_2139553_2138837 | -
rxn08528_c0: fumarate reductase | Fumarate + 2-Demethylmenaquinol 8 → Succinate + 2-Demethylmenaquinone 8 | cytosol | 1.3.5.1 | - | -
rxn09417_c0: Succinic dehydrogenase | Succinate + Ubiquinone-6 → Fumarate + Ubiquinol-6 | cytosol | 1.3.5.1 | NZ_CP033898_1_2139553_2138837 | -
rxn13706_c0: succinate dehydrogenase (menaquinol 7:0 proton) | Fumarate [cytosol] + mql7 [extracellular space] ⇌ Succinate [cytosol] + Menaquinone 7 [extracellular space] | several | 1.3.5.1 | - | -
rxn13707_c0: succinate dehydrogenase (methylmenaquinol 7: 0proton) | Fumarate [cytosol] + methymenaquinol 7 [extracellular space] → Succinate [cytosol] + methylmenaquinone 7 [extracellular space] | several | 1.3.5.1 | - | -
rxn08901_c0: Malate dehydrogenase (menaquinone 8 as acceptor) | L-Malate + Menaquinone 8 → Oxaloacetate + Menaquinol 8 | cytosol | 1.1.5.4, 1.1.3.3 | NZ_CP033898_1_936139_937590 | -
rxn08900_c0: FAD-dependent malate dehydrogenase | L-Malate + Ubiquinone-8 → Oxaloacetate + Ubiquinol-8 | cytosol | 1.1.5.4, 1.1.3.3 | NZ_CP033898_1_936139_937590 | -
rxn10985_c0: MDH4 | L-Malate + Menaquinone6 → Oxaloacetate + Menaquinol6 | cytosol | 1.1.5.4, 1.1.3.3 | NZ_CP033898_1_936139_937590 | -